Pathway: Pyruvate metabolism - Pyricularia pennisetigena
KEGG pathway ppei00620
Organism: Pyricularia pennisetigena (Eukaryotes > Fungi > Ascomycetes > Sordariomycetes)
The steps and any description are KEGG's general ones. This genome's genes are matched to them by orthology.
Class: Metabolism > Carbohydrate metabolism

[Reactions]
* Pyruvate + Thiamin diphosphate => 2-(alpha-Hydroxyethyl)thiamine diphosphate. Pyruvate + Thiamin diphosphate <=> 2-(alpha-Hydroxyethyl)thiamine diphosphate + CO2 (R00014, EC 1.2.4.1). Catalysed by pyruvate dehydrogenase E1 component subunit alpha: PpBr36_05958; pyruvate dehydrogenase E1 component subunit beta: PpBr36_10035.
* 2-(alpha-Hydroxyethyl)thiamine diphosphate + Enzyme N6-(lipoyl)lysine <=> [Dihydrolipoyllysine-residue acetyltransferase] S-acetyldihydrolipoyllysine + Thiamin diphosphate (R03270, EC 1.2.4.1). Catalysed by pyruvate dehydrogenase E1 component subunit alpha: PpBr36_05958; pyruvate dehydrogenase E1 component subunit beta: PpBr36_10035.
* [Dihydrolipoyllysine-residue acetyltransferase] S-acetyldihydrolipoyllysine <=> Acetyl-CoA + Enzyme N6-(dihydrolipoyl)lysine. Acetyl-CoA + Enzyme N6-(dihydrolipoyl)lysine <=> CoA + [Dihydrolipoyllysine-residue acetyltransferase] S-acetyldihydrolipoyllysine (R02569, EC 2.3.1.12). Catalysed by pyruvate dehydrogenase E2 component (dihydrolipoyllysine-residue acetyltransferase): PpBr36_04059.
* (S)-Malate <=> Pyruvate + CO2. (S)-Malate + NADP+ <=> Pyruvate + CO2 + NADPH + H+ (R00216, EC 1.1.1.40). Catalysed by malate dehydrogenase (oxaloacetate-decarboxylating)(NADP+): PpBr36_01603.
* Acetyl phosphate <=> Acetate. ATP + Acetate <=> ADP + Acetyl phosphate (R00315, EC 2.7.2.1). Catalysed by acetate kinase: PpBr36_05214.
* Oxaloacetate <=> (S)-Malate. (S)-Malate + NAD+ <=> Oxaloacetate + NADH + H+ (R00342, EC 1.1.1.37). Catalysed by malate dehydrogenase: PpBr36_00506.
* Phosphoenolpyruvate => Pyruvate. ATP + Pyruvate <=> ADP + Phosphoenolpyruvate (R00200, EC 2.7.1.40). Catalysed by pyruvate kinase: PpBr36_01491.
* Acetyl phosphate => Acetate. Acetyl phosphate + H2O <=> Acetate + Orthophosphate (R00317, EC 3.6.1.7). Catalysed by acylphosphatase: PpBr36_00410.
* Acetyl-CoA => Acetate. Acetyl-CoA + H2O <=> CoA + Acetate (R00227, EC 3.1.2.1). Catalysed by acetyl-CoA hydrolase: PpBr36_06207.
* Acetate <=> Acetyl adenylate. ATP + Acetate <=> Diphosphate + Acetyl adenylate (R00316, EC 6.2.1.1). Catalysed by acetyl-CoA synthetase: PpBr36_06328.
* Acetyl adenylate <=> Acetyl-CoA. Acetyl adenylate + CoA <=> AMP + Acetyl-CoA (R00236, EC 6.2.1.1). Catalysed by acetyl-CoA synthetase: PpBr36_06328.
* Acetyl-CoA => Acetoacetyl-CoA. 2 Acetyl-CoA <=> CoA + Acetoacetyl-CoA (R00238, EC 2.3.1.9). Catalysed by acetyl-CoA C-acetyltransferase: PpBr36_05707.
* Acetyl-CoA => (R)-2-Hydroxybutane-1,2,4-tricarboxylate. Acetyl-CoA + H2O + 2-Oxoglutarate <=> (R)-2-Hydroxybutane-1,2,4-tricarboxylate + CoA (R00271, EC 2.3.3.14). Catalysed by homocitrate synthase: PpBr36_08045.
* Acetyl-CoA => (S)-Malate. (S)-Malate + CoA <=> Acetyl-CoA + H2O + Glyoxylate (R00472, EC 2.3.3.9). Catalysed by malate synthase: PpBr36_09215.
* (S)-Malate <=> Pyruvate. (S)-Malate + NAD+ <=> Pyruvate + CO2 + NADH + H+ (R00214, EC 1.1.1.38). Catalysed by malate dehydrogenase (oxaloacetate-decarboxylating): PpBr36_10812.
* Pyruvate => Oxaloacetate. ATP + Pyruvate + HCO3- <=> ADP + Orthophosphate + Oxaloacetate (R00344, EC 6.4.1.1). Catalysed by pyruvate carboxylase: PpBr36_03771.
* Acetyl-CoA => Malonyl-CoA. ATP + Acetyl-CoA + HCO3- <=> ADP + Orthophosphate + Malonyl-CoA (R00742, EC 6.4.1.2). Catalysed by acetyl-CoA carboxylase / biotin carboxylase 1: PpBr36_02570.
* Acetyl-CoA => alpha-Isopropylmalate. alpha-Isopropylmalate + CoA <=> Acetyl-CoA + 3-Methyl-2-oxobutanoic acid + H2O (R01213, EC 2.3.3.13). Catalysed by 2-isopropylmalate synthase: PpBr36_03995, PpBr36_05654.
* (R)-Lactate => Pyruvate. (R)-Lactate + 2 Ferricytochrome c <=> Pyruvate + 2 Ferrocytochrome c + 2 H+ (R00197, EC 1.1.2.4). Catalysed by D-lactate dehydrogenase (cytochrome): PpBr36_00698.
* Pyruvate => (R)-Lactate. Pyruvate + (R)-2-Hydroxyglutarate <=> (R)-Lactate + 2-Oxoglutarate (R11593, EC 1.1.99.40). Catalysed by (R)-2-hydroxyglutarate---pyruvate transhydrogenase: PpBr36_06064.
* (R)-Lactate <=> Pyruvate. (R)-Lactate + NAD+ <=> Pyruvate + NADH + H+ (R00704, EC 1.1.1.28). Catalysed by D-lactate dehydrogenase: PpBr36_04957.
* Oxaloacetate <=> Phosphoenolpyruvate. ATP + Oxaloacetate <=> ADP + Phosphoenolpyruvate + CO2 (R00341, EC 4.1.1.49). Catalysed by phosphoenolpyruvate carboxykinase (ATP): PpBr36_08719.
* Phosphoenolpyruvate => Pyruvate. Nucleoside triphosphate + Pyruvate <=> NDP + Phosphoenolpyruvate (R02320, EC 2.7.1.40). Catalysed by pyruvate kinase: PpBr36_01491.
* (S)-Malate <=> Fumarate. (S)-Malate <=> Fumarate + H2O (R01082, EC 4.2.1.2). Catalysed by fumarate hydratase, class II: PpBr36_09173.
* (S)-Lactate => Pyruvate. (S)-Lactate + 2 Ferricytochrome c <=> Pyruvate + 2 Ferrocytochrome c + 2 H+ (R00196, EC 1.1.2.3). Catalysed by L-lactate dehydrogenase (cytochrome): PpBr36_01240, PpBr36_05558, PpBr36_08818.
* (S)-Lactate => Acetate. (S)-Lactate + Oxygen <=> Acetate + CO2 + H2O (R00319, EC 1.13.12.4). Catalysed by lactate 2-monooxygenase: PpBr36_05228.
* (S)-Lactate <=> Pyruvate. (S)-Lactate + NAD+ <=> Pyruvate + NADH + H+ (R00703, EC 1.1.1.27). Catalysed by L-lactate dehydrogenase: PpBr36_00067.
* Ethanol <=> Acetaldehyde. Ethanol + NADP+ <=> Acetaldehyde + NADPH + H+ (R00746, EC 1.1.1.2). Catalysed by alcohol dehydrogenase (NADP+): PpBr36_06083, PpBr36_08910, PpBr36_08917.
* Acetaldehyde <=> Acetate. Acetaldehyde + NAD+ + H2O <=> Acetate + NADH + H+ (R00710, EC 1.2.1.3). Catalysed by aldehyde dehydrogenase (NAD+): PpBr36_03388, PpBr36_04368, PpBr36_06149, PpBr36_08425.
* Ethanol <=> Acetaldehyde. Ethanol + NAD+ <=> Acetaldehyde + NADH + H+ (R00754, EC 1.1.1.1). Catalysed by S-(hydroxymethyl)glutathione dehydrogenase / alcohol dehydrogenase: PpBr36_02838; alcohol dehydrogenase, propanol-preferring: PpBr36_04117, PpBr36_04344, PpBr36_09105.
* (R)-S-Lactoylglutathione => (R)-Lactate. (R)-S-Lactoylglutathione + H2O <=> Glutathione + (R)-Lactate (R01736, EC 3.1.2.6). Catalysed by hydroxyacylglutathione hydrolase: PpBr36_01581.
* (R)-S-Lactoylglutathione <=> Methylglyoxal. (R)-S-Lactoylglutathione <=> Glutathione + Methylglyoxal (R02530, EC 4.4.1.5). Catalysed by lactoylglutathione lyase: PpBr36_08548, PpBr36_10740.
